Organism: Rothia amarae. Proteins placed by automatic annotation (unreviewed entries).

Sub-pathway: heme O from protoheme
Step 1 of 1: heme o synthase (EC 2.5.1.141). Genes: ctaB (IDM48_06460, A0A7H2BMW8)
  heme b + (2E,6E)-farnesyl diphosphate + H2O = Fe(II)-heme o + diphosphate [RHEA:28070]

Pathway: heme O biosynthesis (porphyrin-containing compound metabolism) in Rothia amarae.
